A pathway in Sus scrofa.

How the pathway is wired (the order is not curated; it follows the arrows of the diagram):
1. Kinesin-II (KIF3A, KIFAP3, KIF3B) leads to Kinesin II (dashed line)
2. IFT dynein (DYNC2LI1, DYNC2I1, DYNLL1, TCTEX1D2, DYNC2I2, DYNC2H1, DYNLT1) leads to Cytoplasmic dynein II (dashed line)
3. BBSome (BBS2, BBS4, BBS5, BBS9, BBS7, BBS1, TTC8) leads to BBSome (dashed line)
4. IFT-B (IFT88, IFT52, CLUAP1 (IFT38), IFT74, IFT27, IFT20, IFT80, IFT172, IFT81, TTC30B, IFT46, TRAF3IP1 (IFT54), TTC26 (IFT56), IFT57, HSPB11) leads to IFT complex B (dashed line)
5. IFT-A (WDR19, WDR35, TTC21B, IFT122, IFT140, TULP3, IFT43) leads to IFT complex A (dashed line)
6. Transition zone (TMEM67, CIBAR1, MKS1, TMEM216, TCTN3, RPGRIP1L, CBY1, B9D1, TMEM107, TMEM17, BGD2, TMEM231, TCTN2, CC2D2A, TCTN1) leads to Y shaped link fiber (dashed line)

Members (100): BBS2, IFT88, EVC, IFT52, TXNDC15, IFT38, TMEM67, IFT74, IFT27, DYNC2LI1, IFT20, LOC100513119, IFT80, IFT172, CIBAR1, BBS10, MKS1, CEP83, TMEM216, SEH1L, IFT81, IFT46, TCTN3, DYNC2I1, DYNLL1, IFT54, RPGRIP1L, CBY1, IFT56, CEP76, IFT57, B9D1, HSPB11, KATNB1, TMEM107, DYNC2I2, TEDC2, KIF3A, TMEM17, TEDC1, DYNC2H1, DYNLT1, ARL3, ARL13B, BBS4, BBS5, BBS9, BBS7, BBS1, TTC8, MKKS, ARL6, LZTFL1, BBS12, KIFAP3, KIF3B, CILK1, RAB23, CEP104, ARMC9, INPP5E, TRAPPC11, TMEM231, TCTN2, CC2D2A, TCTN1, SCLT1, FBF1, EVC2, TTC23, EFCAB7, IQCE, WDR19, WDR35, TTC21B, IFT122, IFT140, TULP3, IFT43, FUZ, CEP20, CEP19, OFD1, CPLANE1, C2CD3, PIBF1, CPLANE2, TTBK2, TUBD1, CEP44, CEP120, CEP43, WDPCP, KIAA0753, TUBE1, CEP295, CEP162, MIB1, CEP97, SASS6

Pathway name: Genes related to primary cilium development (based on CRISPR)
Organism: Sus scrofa. WikiPathways WP4536.
This pathway was inferred from Homo sapiens pathway WP4536.gpml (WP4536_r141763) with a 91.0% conversion rate.
Classified as: transport pathway

The primary cilium is related Hedgehog signaling, embryonic and brain development. When it is dysregulated, it leads to ciliopathies. 
The genes in this pathway are related to several ciliary structures, which have been discovered with genome-wide CRISPR-mediated gene disruption.

Diagram labels: Distal end of the basal body with transition fibers
References:
- Breslow DK et al. (2018) A CRISPR-based screen for Hedgehog signaling provides insights into ciliary function and ciliopathies. Nat Genet. PMID 29459677
- Waters AM et al. (2011) Ciliopathies: an expanding disease spectrum. Pediatr Nephrol. PMID 21210154
- Youn YH et al. (2018) Primary Cilia in Brain Development and Diseases. Am J Pathol. PMID 29030052